Circadian rhythm

Organism: Cajanus cajan
Source: Plant Reactome R-CCA-8933811; GO: circadian rhythm (GO:0007623)

Inferred computationally, by protein orthology, from the curated rice pathway; names of forms and residue numbers follow that pathway's proteins.

Steps (the source gives no order; links and order are inferred where one step's product is used by another):

Step 1: Expression of PRR95
Outputs: Homologues of PRR95
Location: nucleoplasm
Where:
  Homologues of PRR95 = any of C.cajan_10962, C.cajan_39146, C.cajan_39868
Followed by: step 2

Step 2: Expression of CCA1
Outputs: Homologues of CCA1
Location: nucleoplasm
Activated by: CK2 alpha:CK2 beta | PIF3:PHYA
Negative regulators: Homologues of PRR73 | Homologues of PRR95 | Homologues of CHE
Where:
  Homologues of CCA1 = any of C.cajan_19186, C.cajan_10973
  CK2 alpha:CK2 beta = complex of Homologues of CK2 beta, C.cajan_01365
  Homologues of CK2 beta = any of C.cajan_13023, C.cajan_27203, C.cajan_27201
  Homologues of PRR73 = any of C.cajan_41432, C.cajan_21442
  Homologues of CHE = any of C.cajan_15312, C.cajan_08170
  PIF3:PHYA = complex of Ghost homologue of PIF3, Homologues of PfrA
  Homologues of PfrA = any of C.cajan_10650, C.cajan_03784
Followed by: step 4, step 3

Step 3: Phosphorylation of CCA1
Homologues of CCA1 + ATP → ADP + phosphorylated Homologues of CCA1
Location: nucleoplasm
Catalysed by: CK2 alpha:CK2 beta, protein serine/threonine kinase activity (EC 2.7.11.-)
Followed by: step 4

Step 4: Expression of PRR1/TOC1
Outputs: C.cajan_08715
Location: nucleoplasm
Negative regulators: Homologues of CCA1
Followed by: step 5, step 6

Step 5: Expression of CHE
Outputs: Homologues of CHE
Location: nucleoplasm
Negative regulators: C.cajan_08715
Followed by: step 2

Step 6: ubiquitin mediated degradation of TOC1
Inputs: C.cajan_08715
Location: nucleoplasm
Negative regulators: ZTL:GI
Where:
  ZTL:GI = complex of Homologues of ZTL, Ghost homologue of OsGI
  Homologues of ZTL = any of C.cajan_03669, C.cajan_38862

Step 7: conversion of active PHYA into inactive PHYA
Homologues of PrA (active) → Homologues of PrA (inactive)
Location: cytosol
Where:
  Homologues of PrA = any of C.cajan_10650, C.cajan_03784
Followed by: step 9, step 8

Step 8: conversion of inactive PHYA into active PHYA
Homologues of PrA (inactive) → Homologues of PrA (active)
Location: cytosol
Followed by: step 9, step 7

Step 9: translocation of PHYA from cytosol to nucleoplasm
Homologues of PrA [cytosol] → Homologues of PfrA [nucleoplasm]

Step 10: conversion of active PHYB into inactive PHYB
C.cajan_35374 (active) → C.cajan_35374 (inactive)
Location: cytosol
Activated by: Far-red light
Where:
  Far-red light = photon
Followed by: step 12, step 11

Step 11: conversion of inactive PHYB into active PHYB
C.cajan_35374 (inactive) → C.cajan_35374 (active)
Location: cytosol
Activated by: Red light
Where:
  Red light = photon
Followed by: step 12, step 10

Step 12: translocation of PHYB from cytosol to nucleoplasm
C.cajan_35374 [cytosol] → C.cajan_35374 [nucleoplasm]

Step 13: Activation of CRY
Outputs: CRY
Location: nucleoplasm
Activated by: Blue light
Where:
  CRY = any of Homologues of CRY1, C.cajan_07138
  Homologues of CRY1 = any of C.cajan_19259, C.cajan_05035, C.cajan_18820
  Blue light = photon
Followed by: step 14

Step 14: Formation of COP1:SPA1 complex
C.cajan_05624 + Homologues of SPA1 → COP1:SPA1
Location: nucleoplasm
Negative regulators: CRY
Where:
  Homologues of SPA1 = any of C.cajan_13307, C.cajan_13679, C.cajan_02513
  COP1:SPA1 = complex of C.cajan_05624, Homologues of SPA1
Followed by: step 15

Step 15: ubiquitin mediated degradation of HY5
Inputs: C.cajan_22601
Location: nucleoplasm
Negative regulators: COP1:SPA1

Genes (28): C.cajan_01365, C.cajan_02513, C.cajan_03669, C.cajan_03784, C.cajan_05035, C.cajan_05624, C.cajan_07138, C.cajan_08170, C.cajan_08715, C.cajan_10650, C.cajan_10962, C.cajan_10973, C.cajan_13023, C.cajan_13307, C.cajan_13679, C.cajan_15312, C.cajan_18820, C.cajan_19186, C.cajan_19259, C.cajan_21442, C.cajan_22601, C.cajan_27201, C.cajan_27203, C.cajan_35374, C.cajan_38862, C.cajan_39146, C.cajan_39868, C.cajan_41432